Organism: Oryzomicrobium terrae. Proteins placed by automatic annotation (unreviewed entries).

Sub-pathway: pyridoxine 5'-phosphate from D-erythrose 4-phosphate
Step 3 of 5: phosphoserine transaminase (EC 2.6.1.52). Genes: serC (OTERR_21890, A0A5C1EAF6)
  O-phospho-L-serine + 2-oxoglutarate = 3-phosphooxypyruvate + L-glutamate [RHEA:14329]
  4-(phosphooxy)-L-threonine + 2-oxoglutarate = (R)-3-hydroxy-2-oxo-4-phosphooxybutanoate + L-glutamate [RHEA:16573]
Step 4 of 5: 4-hydroxythreonine-4-phosphate dehydrogenase (EC 1.1.1.262). Genes: pdxA (OTERR_26140, A0A5C1EAY6)
  4-(phosphooxy)-L-threonine + NAD(+) = 3-amino-2-oxopropyl phosphate + CO2 + NADH [RHEA:32275]
Step 5 of 5: pyridoxine 5'-phosphate synthase (EC 2.6.99.2). Genes: pdxJ (OTERR_16530, A0A5C1E935)
  3-amino-2-oxopropyl phosphate + 1-deoxy-D-xylulose 5-phosphate = pyridoxine 5'-phosphate + phosphate + 2 H2O + H(+) [RHEA:15265]

Pathway: pyridoxine 5'-phosphate biosynthesis (cofactor biosynthesis) in Oryzomicrobium terrae.
